Asparagine biosynthesis in Nitrosopumilus maritimus SCM1

Genome GCF_000018465.1 (Nitrososphaerota); 1 of 2 orthologous groups present.

- AsnB, Asparagine synthetase B (glutamine-hydrolyzing) (COG0367; EC 6.3.5.4): NMAR_RS05005 (WP_148680110.1, 314 aa), NMAR_RS07850 (WP_012215849.1, 251 aa)
  L-aspartate + L-glutamine + ATP + H2O = L-asparagine + L-glutamate + AMP + diphosphate + H(+)
Not found in this genome: AsnA (COG2502)
